Organism: Pseudothermotoga lettingae TMO, genome GCF_000017865.1 (Thermotogota); 1 of 11 orthologous groups of one pathway present.

- PrsA, Phosphoribosylpyrophosphate synthetase (COG0462; EC 2.7.6.1): TLET_RS02310 (WP_012002500.1, 316 aa)
Not found in this genome: HisG (COG0040), HisI2 (COG0140), HisI1 (COG0139), HisA (COG0106), HisF (COG0107), HisH (COG0118), HisB2 (COG0131), HisB1/GmhB (COG0241), HIS2 (COG1387), HisD (COG0141)

Pathway or system: Histidine biosynthesis.
